Phytohormone action > signalling peptides > NCRP (non-cysteine-rich-peptide) category > IMA/FEP-peptide activity > IMA/FEP precursor polypeptide
Setaria viridis, MapMan bin assignment (PLAZA 5.0)

Identifier: 11.10.1.11.1
Parent bin: Phytohormone action > signalling peptides > NCRP (non-cysteine-rich-peptide) category > IMA/FEP-peptide activity

Genes assigned to this bin (3):
- Sevir.2G033800
- Sevir.5G252000
- Sevir.5G252100
